Organism: Spirodela polyrhiza
Source: MapMan bin assignment (MapMan store resource 545)

Genes assigned to this bin (1):
- spipo3g0007700

MapMan bin: Coenzyme metabolism > iron-sulfur cluster assembly machinery > plastidial SUF system > assembly phase > SUF-BCD scaffold complex > component SUF-C
Identifier: 7.11.1.1.1.2
Parent bin: Coenzyme metabolism > iron-sulfur cluster assembly machinery > plastidial SUF system > assembly phase > SUF-BCD scaffold complex
